One subsystem of 414765.3 (emmamglass/ProbioticsAndWomensHealth), a genome-scale metabolic model of Vibrio cidicii: 30 reactions and 37 genes.
The model file names no subsystems; reactions are grouped by the subsystem or pathway that their identifiers have in BiGG, VMH, KEGG or MetaCyc, so a group may be only a fragment of its pathway.
The model names genes by KEGG entries, such as vfl:AL536_12375. These are probably homologs, not this organism's own genes.

1. L-Cystine L-Cysteine-Lyase (Deaminating), EC 4.4.1.1, 4.4.1.8
   L-Cystine + H2O <=> Thiocysteine + NH3 + Pyruvate  (cytosol)
   Genes: vfl:AL536_12375

2. 3-Mercaptopyruvate:cyanide sulfurtransferase, EC 2.8.1.2
   Sulfite + Mercaptopyruvate <=> Pyruvate + H2S2O3  (cytosol)
   Genes: vro:BSZ04_13820 or vvu:VV2_0547 or mara:D0851_11880 or frc:KX01_414 or ipo:Ilyop_2771

3. 3-Mercaptolactate:NAD+ oxidoreductase, EC 1.1.1.27
   3-Mercaptolactate + NAD <=> NADH + H+ + Mercaptopyruvate  (cytosol)
   Genes: vvm:VVMO6_03234

4. CGT, EC 2.6.1.1, 2.6.1.3
   Mercaptopyruvate + L-Glutamate <=> L-Cysteine + 2-Oxoglutarate  (cytosol)
   Genes: pmut:DPM13_18890 or vvm:VVMO6_03813

5. L-Cysteate:2-oxoglutarate aminotransferase, EC 2.6.1.1
   L-Cysteate + 2-Oxoglutarate <=> 3-Sulfopyruvate + L-Glutamate  (cytosol)
   Genes: pmut:DPM13_18890 or vvm:VVMO6_03813

6. 3-Sulfino-L-Alanine:2-Oxoglutarate Aminotransferase, EC 2.6.1.1
   3-Sulfinoalanine + 2-Oxoglutarate <=> 3-Sulfinopyruvate + L-Glutamate  (cytosol)
   Genes: pmut:DPM13_18890 or vvm:VVMO6_03813

7. 2-keto-4-methylthiobutyrate transamination, EC 2.6.1.5, 2.6.1.57
   4-methylthio 2-oxobutyrate + L-Glutamate <=> 2-Oxoglutarate + L-Methionine  (cytosol)
   Genes: vvm:VVMO6_01122

8. Methionine Adenosyltransferase, EC 2.5.1.6
   L-Methionine + H2O + ATP => S-Adenosyl-L-methionine + Phosphate + PPi + H+  (cytosol)
   Genes: vvu:VV1_1536

9. DNA (cytosine-5-)-methyltransferase, EC 2.1.1.37
   DNA cytosine + S-Adenosyl-L-methionine <=> DNA 5-methylcytosine + S-Adenosyl-homocysteine + H+  (cytosol)
   Genes: kco:BWI95_17210 or echg:FY206_05140 or plh:VT85_23895

10. S-Adenosyl-L-homocysteine homocysteinylribohydrolase, EC 3.2.2.9
   H2O + S-Adenosyl-homocysteine <=> S-Ribosylhomocysteine + Adenine  (cytosol)
   Genes: vvy:VV0635

11. S-Methyl-5'-Thioadenosine:Phosphate S-Methyl-5-Thio-Alpha-D-Ribosyl-Transferase, EC 2.4.2.28
   methylthioribose-1-phosphate + Adenine => 5-Methylthioadenosine + Phosphate  (cytosol)
   Genes: thef:E1B22_09150

12. 5'-methylthioadenosine nucleosidase, EC 3.2.2.16, 3.2.2.9
   H2O + 5-Methylthioadenosine <=> 5-Methylthio-D-ribose + Adenine  (cytosol)
   Genes: vvy:VV0635

13. S-(5-deoxy-D-ribos-5-yl)-L-homocysteine homocysteine-lyase[(4S)-4,5-dihydroxypentan-2,3-dione-forming], EC 4.4.1.21
   S-Ribosylhomocysteine => N-(3-Oxododecanoyl)homoserine lactone + Homocysteine  (cytosol)
   Genes: vvu:VV1_1608

14. 5-Methyltetrahydrofolate:L-homocysteine S-methyltransferase, EC 2.1.1.13
   5-Methyltetrahydrofolate + Homocysteine <=> L-Methionine + Tetrahydrofolate  (cytosol)
   Genes: vvm:VVMO6_00353 or daa:AKL17_2636

15. L-Methionine methanethiol-lyase (deaminating), EC 4.4.1.11
   H2O + L-Methionine => MTTL + NH3 + 2-Oxobutyrate  (cytosol)
   Genes: cbi:CLJ_B0032

16. L-methionine:oxidized-thioredoxin S-oxidoreductase, EC 1.8.4.13, 1.8.4.14
   H2O + L-Methionine + trdox <=> L-Methionine S-oxide + trdrd  (cytosol)
   Genes: vvu:VV1_2645

17. 5-Methyltetrahydropteroyltriglutamate---Homocysteine S-Methyltransferase, EC 2.1.1.14
   Homocysteine + 5-Methyltetrahydropteroyltri-L-glutamate => L-Methionine + Tetrahydropteroyltri-L-glutamate  (cytosol)
   Genes: vvu:VV1_2219 or vtu:IX91_21465 or gry:D7I44_01340

18. (R)-2-hydroxyacid:NAD+ oxidoreductase, EC 1.1.1.272, 1.1.1.337
   (2R)-3-Sulfolactate + NAD <=> NADH + H+ + 3-Sulfopyruvate  (cytosol)
   Genes: vvy:VV0467

19. L-Cysteine Hydrogen-Sulfide-Lyase (Deaminating; Pyruvate-Forming), EC 4.1.99.1, 4.4.1.1, 4.4.1.28
   H2O + L-Cysteine => NH3 + Pyruvate + H+ + H2S  (cytosol)
   Genes: vfl:AL536_12375

20. O-Acetyl-L-Homoserine:Hydrogen Sulfide S-(3-Amino-3-Carboxypropyl)Transferase, EC 2.5.1.49, 4.2.99.10
   O-Acetyl-L-homoserine + H2S => Acetate + Homocysteine  (cytosol)
   Genes: vow:A9237_05235

21. Cysteine Synthase, EC 2.5.1.47, 2.5.1.65
   H2S + O-Acetyl-L-serine => Acetate + L-Cysteine  (cytosol)
   Genes: vro:BSZ04_19445 or pfla:Pflav_073950 or vvu:VV1_3153 or thap:FNC98_15825

22. O-Acetyl-L-Homoserine Succinate-Lyase (Adding Cysteine), EC 2.5.1.48
   L-Cysteine + O-Acetyl-L-homoserine => Acetate + H+ + Cystathionine  (cytosol)
   Genes: vvm:VVMO6_00305

23. O-Succinylhomoserine (Thiol)-Lyase, EC 2.5.1.48, 4.2.99.9
   L-Cysteine + O-Succinyl-L-homoserine => Succinate + H+ + (2R)-2-azaniumyl-4-{[(2R)-2-azaniumyl-2-carboxylatoethyl]sulfanyl}butanoate  (cytosol)
   Genes: vvm:VVMO6_00305

24. Beta-cystathionase, EC 4.4.1.8
   (2R)-2-azaniumyl-4-{[(2R)-2-azaniumyl-2-carboxylatoethyl]sulfanyl}butanoate + H2O => NH3 + Pyruvate + Homocysteine  (cytosol)
   Genes: vfl:AL536_12375

25. D-Cysteine Desulfhydrase, EC 4.4.1.15
   D-Cysteine + H2O => NH3 + Pyruvate + H+ + H2S  (cytosol)
   Genes: rto:RTO_27220

26. L-Serine hydro-lyase (deaminating), EC 4.3.1.17
   L-Serine <=> Dehydroalanine + H2O  (cytosol)
   Genes: vvy:VVA0496 or vvu:VV1_2260

27. Serine Acetyltransferase, EC 2.3.1.30
   Acetyl-CoA + L-Serine <=> CoA + O-Acetyl-L-serine  (cytosol)
   Genes: vvu:VV1_1276 or fll:EI427_15465

28. Homoserine O-Succinyltransferase, EC 2.3.1.46
   Succinyl-CoA + L-Homoserine => CoA + O-Succinyl-L-homoserine  (cytosol)
   Genes: vvu:VV1_2772

29. METBALT-RXN, EC 2.5.1.48, 4.3.1.-
   O-Succinyl-L-homoserine + H2O => NH3 + Succinate + H+ + 2-Oxobutyrate  (cytosol)
   Genes: vvm:VVMO6_00305

30. Acetyl-CoA:L-homoserine O-acetyltransferase, EC 2.3.1.31
   Acetyl-CoA + L-Homoserine => CoA + O-Acetyl-L-homoserine  (cytosol)
   Genes: vvu:VV1_2772

Subsystem: Cysteine and methionine metabolism